Pathway: Butanoate metabolism - Streptococcus pseudoporcinus
KEGG pathway spsu00650
Organism: Streptococcus pseudoporcinus (Prokaryotes > Bacteria > Bacilli > Streptococcus)
Genes are placed on KEGG's reference pathway by orthology. The organism may not use every step.
Class: Metabolism > Carbohydrate metabolism

## Reactions
- Acetoacetyl-CoA + Acetyl-CoA => (S)-3-Hydroxy-3-methylglutaryl-CoA. (S)-3-Hydroxy-3-methylglutaryl-CoA + CoA <=> Acetyl-CoA + H2O + Acetoacetyl-CoA (R01978, EC 2.3.3.10). Catalysed by hydroxymethylglutaryl-CoA synthase: mvaS (NCTC13786_02080).
- Succinate semialdehyde => Succinate. Succinate semialdehyde + NAD+ + H2O <=> Succinate + NADH + H+ (R00713, EC 1.2.1.16). Catalysed by succinate-semialdehyde dehydrogenase / glutarate-semialdehyde dehydrogenase: gabD1 (NCTC13786_00364).
- Succinate semialdehyde => Succinate. Succinate semialdehyde + NADP+ + H2O <=> Succinate + NADPH + H+ (R00714, EC 1.2.1.16, 1.2.1.79). Catalysed by succinate-semialdehyde dehydrogenase / glutarate-semialdehyde dehydrogenase: gabD1.
- Pyruvate => Acetyl-CoA. Acetyl-CoA + Formate <=> CoA + Pyruvate (R00212, EC 2.3.1.54). Catalysed by formate C-acetyltransferase: pfl (NCTC13786_01476).
- Pyruvate => (S)-2-Acetolactate. (S)-2-Acetolactate + CO2 <=> 2 Pyruvate (R00226, EC 2.2.1.6). Catalysed by acetolactate synthase I/II/III large subunit: alsS (NCTC13786_00439).
- (S)-2-Acetolactate => (R)-Acetoin. (S)-2-Acetolactate <=> (R)-Acetoin + CO2 (R02948, EC 4.1.1.5). Catalysed by acetolactate decarboxylase: aldB (NCTC13786_00438).
- Butanal => Butanoyl-CoA. Butanal + CoA + NAD+ <=> Butanoyl-CoA + NADH + H+ (R01172, EC 1.2.1.10). Catalysed by acetaldehyde dehydrogenase / alcohol dehydrogenase: adhE (NCTC13786_01139).
- Butanoyl-CoA <=> Butanoylphosphate. Butanoyl-CoA + Orthophosphate <=> CoA + Butanoylphosphate (R01174, EC 2.3.1.19). Catalysed by phosphate butyryltransferase: pta_2 (NCTC13786_00831).
- Butanoic acid <=> Butanoylphosphate. ATP + Butanoic acid <=> ADP + Butanoylphosphate (R01688, EC 2.7.2.7). Catalysed by butyrate kinase: buk2_2 (NCTC13786_00830).
- (S)-3-Hydroxybutanoyl-CoA <=> Acetoacetyl-CoA. (S)-3-Hydroxybutanoyl-CoA + NADP+ <=> Acetoacetyl-CoA + NADPH + H+ (R01976, EC 1.1.1.157). Catalysed by 3-hydroxybutyryl-CoA dehydrogenase: paaH (NCTC13786_01518).
- Glutaconyl-1-CoA => Crotonoyl-CoA. Glutaconyl-1-CoA <=> Crotonoyl-CoA + CO2 (R03028, EC 1.3.8.6, 7.2.4.5). Catalysed by carboxybiotin decarboxylase: oadB (NCTC13786_01459); glutaconyl-CoA/methylmalonyl-CoA decarboxylase subunit gamma: gcdC (NCTC13786_01458).
